Organism: Rattus norvegicus (translated from human by orthology)

Regulation collected from pathway and interaction resources:
1. Btla acts on [this gene product] [CellTalkDB, Fantom5, HPRD, ICELLNET, Ramilowski2015, connectomeDB2020, iTALK; PMID 12796776]
2. A0A0G2JSI8 regulates transcription of [this gene product] [HTRIdb; PMID 20610535]
3. A6HC66 induces transcription of [this gene product] [Pavlidis2021; PMID 25725157]

Target: Vtcn1
Identifier: A0A8I6AL42